Thiamine diphosphate biosynthesis in Microbacterium ginsengisoli

Class: Cofactor biosynthesis. Proteins placed by automatic annotation (unreviewed entries).

Sub-pathway: thiamine diphosphate from thiamine phosphate
Step 1 of 1: thiamine-phosphate kinase (EC 2.7.4.16). Genes: thiL (RR49_02565, A0A0F0LQB4)
  thiamine phosphate + ATP = thiamine diphosphate + ADP [RHEA:15913]
